# Vitamin B6 metabolism - Thermoplasma acidophilum
KEGG pathway tac00750
Organism: Thermoplasma acidophilum (Prokaryotes > Archaea > Thermoplasmatota > Thermoplasma)
Genes are placed on KEGG's reference pathway by orthology. The organism may not use every step.
Class: Metabolism > Metabolism of cofactors and vitamins

## Reactions
- D-Ribose 5-phosphate + D-Glyceraldehyde 3-phosphate + L-Glutamine => Pyridoxal phosphate. D-Ribose 5-phosphate + D-Glyceraldehyde 3-phosphate + L-Glutamine <=> Pyridoxal phosphate + L-Glutamate + 3 H2O + Orthophosphate (R10089, EC 4.3.3.6). Catalysed by pyridoxal 5'-phosphate synthase pdxS subunit: Ta0522; pyridoxal 5'-phosphate synthase pdxT subunit: Ta0009.
- O-Phospho-4-hydroxy-L-threonine => 4-Hydroxy-L-threonine. O-Phospho-4-hydroxy-L-threonine + H2O <=> 4-Hydroxy-L-threonine + Orthophosphate (R05086, EC 4.2.3.1). Catalysed by threonine synthase: Ta0026, Ta0495.

## Modules complete in this genome
- Pyridoxal phosphate biosynthesis, R5P + glyceraldehyde-3P + glutamine => pyridoxal-P (M00916)
